Organism: Trichoderma virens Gv29-8. Proteins placed by automatic annotation (unreviewed entries).

Sub-pathway: D-ribose 5-phosphate from D-ribulose 5-phosphate (non-oxidative stage)
Step 1 of 1: ribose-5-phosphate isomerase (EC 5.3.1.6). Genes: TRIVIDRAFT_187516 (G9NAH7)
  aldehydo-D-ribose 5-phosphate = D-ribulose 5-phosphate [RHEA:14657]

Sub-pathway: D-glyceraldehyde 3-phosphate and beta-D-fructose 6-phosphate from D-ribose 5-phosphate and D-xylulose 5-phosphate (non-oxidative stage)
Step 2 of 3: transaldolase (EC 2.2.1.2). Genes: TRIVIDRAFT_193759 (G9N2L4), TRIVIDRAFT_80466 (G9N7N6)
  D-sedoheptulose 7-phosphate + D-glyceraldehyde 3-phosphate = D-erythrose 4-phosphate + beta-D-fructose 6-phosphate [RHEA:17053]

Sub-pathway: D-ribulose 5-phosphate from D-glucose 6-phosphate (oxidative stage)
Step 1 of 3: glucose-6-phosphate dehydrogenase (NADP(+)) (EC 1.1.1.49); glucose-6-phosphate dehydrogenase [NAD(P)(+)] (EC 1.1.1.363). Genes: TRIVIDRAFT_217026 (G9N9H9)
  D-glucose 6-phosphate + NADP(+) = 6-phospho-D-glucono-1,5-lactone + NADPH + H(+) [RHEA:15841]
Step 2 of 3: 6-phosphogluconolactonase (EC 3.1.1.31). Genes: TRIVIDRAFT_178229 (G9MMQ6)
  6-phospho-D-glucono-1,5-lactone + H2O = 6-phospho-D-gluconate + H(+) [RHEA:12556]
Step 3 of 3: phosphogluconate dehydrogenase (NADP(+)-dependent, decarboxylating) (EC 1.1.1.44). Genes: TRIVIDRAFT_186586 (G9MVH9)
  6-phospho-D-gluconate + NADP(+) = D-ribulose 5-phosphate + CO2 + NADPH [RHEA:10116]

Sub-pathway: D-xylulose 5-phosphate from D-ribulose 5-phosphate (non-oxidative stage)
Step 1 of 1: ribulose-phosphate 3-epimerase (EC 5.1.3.1). Genes: TRIVIDRAFT_80566 (G9N6V9)
  D-ribulose 5-phosphate = D-xylulose 5-phosphate [RHEA:13677]

Pathway: pentose phosphate pathway (carbohydrate degradation) in Trichoderma virens Gv29-8.
